Adenosylcobalamin biosynthesis in Minwuia thermotolerans

Class: Cofactor biosynthesis. Proteins placed by automatic annotation (unreviewed entries).

Sub-pathway: cob(II)yrinate a,c-diamide from sirohydrochlorin (anaerobic route)
Step 6 of 10: cobalt-precorrin-5B (C(1))-methyltransferase (EC 2.1.1.195). Genes: cbiD (CVT23_06160, A0A2M9G473)
  Co-precorrin-5B + S-adenosyl-L-methionine = Co-precorrin-6A + S-adenosyl-L-homocysteine [RHEA:26285]
Step 10 of 10: cobyrinate a,c-diamide synthase (glutamine-hydrolyzing) (EC 6.3.5.11). Genes: cbiA (CVT23_14715, A0A2M9FZN4)
  cob(II)yrinate + 2 L-glutamine + 2 ATP + 2 H2O = cob(II)yrinate a,c diamide + 2 L-glutamate + 2 ADP + 2 phosphate + 2 H(+) [RHEA:26289]

Sub-pathway: adenosylcobalamin from cob(II)yrinate a,c-diamide
Step 2 of 7: corrinoid adenosyltransferase (EC 2.5.1.17). Genes: CVT23_06545 (A0A2M9G4E6), cobO (CVT23_02560, A0A2M9G641)
  2 cob(II)yrinate a,c diamide + reduced [electron-transfer flavoprotein] + 2 ATP = 2 adenosylcob(III)yrinate a,c-diamide + 2 triphosphate + oxidized [electron-transfer flavoprotein] + 3 H(+) [RHEA:11528]
  2 cob(II)alamin + reduced [electron-transfer flavoprotein] + 2 ATP = 2 adenosylcob(III)alamin + 2 triphosphate + oxidized [electron-transfer flavoprotein] + 3 H(+) [RHEA:28671]
Step 5 of 7: adenosylcobinamide-phosphate guanylyltransferase (EC 2.7.7.62); adenosylcobinamide kinase (EC 2.7.1.156). Genes: CVT23_07805 (A0A2M9G3J5)
  adenosylcob(III)inamide phosphate + GTP + H(+) = adenosylcob(III)inamide-GDP + diphosphate [RHEA:22712]
  adenosylcob(III)inamide + GTP = adenosylcob(III)inamide phosphate + GDP + H(+) [RHEA:15765]
  adenosylcob(III)inamide + ATP = adenosylcob(III)inamide phosphate + ADP + H(+) [RHEA:15769]
Step 7 of 7: adenosylcobinamide-GDP ribazoletransferase (EC 2.7.8.26). Genes: cobS (CVT23_07810, A0A2M9G3I4)
  alpha-ribazole + adenosylcob(III)inamide-GDP = adenosylcob(III)alamin + GMP + H(+) [RHEA:16049]
  alpha-ribazole 5'-phosphate + adenosylcob(III)inamide-GDP = adenosylcob(III)alamin 5'-phosphate + GMP + H(+) [RHEA:23560]

Not placed at a step:
Member: threonine-phosphate decarboxylase (EC 4.1.1.81). Genes: CVT23_20290 (A0A2M9FWP5)
  O-phospho-L-threonine + H(+) = (R)-1-aminopropan-2-yl phosphate + CO2 [RHEA:11492]
Other members. Genes: cobM (CVT23_20320, A0A2M9FWI0), cobD (CVT23_20285, A0A2M9FWI4), CVT23_20305 (A0A2M9FWI7), cobJ (CVT23_20315, A0A2M9FWJ6), cobI (CVT23_20310, A0A2M9FWK0), CVT23_20300 (A0A2M9FWQ9), CVT23_06155 (A0A2M9G4A6), cobQ (CVT23_04070, A0A2M9G5Q4)
